# Scube1
Organism: Mus musculus (translated from human by orthology)
Identifier: Q6NZL8
Protein name: Signal peptide, CUB and EGF-like domain-containing protein 1

Regulation collected from pathway and interaction resources:
Binding partners, no direction known: Scube1 [HINT, HPRD; PMID 12270931, 15234972]